Organism: Oxyruncus cristatus. Proteins placed by automatic annotation (unreviewed entries).

Sub-pathway: (R)-mevalonate from acetyl-CoA
Step 2 of 3: hydroxymethylglutaryl-CoA synthase (EC 2.3.3.10). Genes: Hmgcs2 (OXYCRI_R06113, A0A7L0Z716), Hmgcs1 (OXYCRI_R02665, A0A7L0ZR07)
  acetoacetyl-CoA + acetyl-CoA + H2O = (3S)-3-hydroxy-3-methylglutaryl-CoA + CoA + H(+) [RHEA:10188]

Pathway: (R)-mevalonate biosynthesis (metabolic intermediate biosynthesis) in Oxyruncus cristatus.
